A KEGG organism pathway
Organism: Pseudomonas rhizophila (Prokaryotes > Bacteria > other Gammaproteobacteria > Pseudomonas)
Genes are placed on KEGG's reference pathway by orthology. The organism may not use every step.

[Reaction sequence 1]
1) Nitrate <=> Nitrite. Nitrite + Acceptor + H2O <=> Nitrate + Reduced acceptor (R00798, EC 1.7.99.-). Catalysed by nitrate reductase / nitrite oxidoreductase, alpha subunit: CRX69_16835; nitrate reductase / nitrite oxidoreductase, beta subunit: narH (CRX69_16840); assimilatory nitrate reductase catalytic subunit: CRX69_13660; nitrate reductase gamma subunit: narI (CRX69_16850); nitrate reductase (cytochrome): CRX69_20910; nitrate reductase (cytochrome), electron transfer subunit: CRX69_20915.
* Alternative to step 1: Nitrate => Nitrite. 2 Ferrocytochrome + Nitrate <=> 2 Ferricytochrome + Nitrite + H2O (R03071, EC 1.9.6.1). Catalysed by nitrate reductase (cytochrome): CRX69_20910.
2) Nitrite => Nitric oxide. Nitric oxide + H2O + Ferricytochrome c <=> Nitrite + Ferrocytochrome c + H+ (R00783, EC 1.7.2.1). Catalysed by nitrite reductase (NO-forming) / hydroxylamine reductase: CRX69_16710. Alternatively: Nitric oxide + H2O + Oxidized azurin <=> Nitrite + Reduced azurin + H+ (R00785, EC 1.7.2.1). Catalysed by nitrite reductase (NO-forming) / hydroxylamine reductase: CRX69_16710.
3) Nitric oxide => Nitrous oxide. 2 Nitric oxide + 2 Ferrocytochrome c + 2 H+ <=> Nitrous oxide + 2 Ferricytochrome c + H2O (R00294, EC 1.7.2.5). Catalysed by nitric oxide reductase subunit C: CRX69_16730, CRX69_19655; nitric oxide reductase subunit B: CRX69_16735, CRX69_19650.
4) Nitrous oxide => Nitrogen. Nitrogen + 2 Ferricytochrome c + H2O <=> Nitrous oxide + 2 Ferrocytochrome c + 2 H+ (R02804, EC 1.7.2.4). Catalysed by nitrous-oxide reductase: CRX69_16635, CRX69_19675.

[Reaction sequence 2]
1) Nitrate => Nitrite. Reaction R00798 (CRX69_16835, narH, CRX69_13660, narI, CRX69_20910, CRX69_20915), as in step 1 of reaction sequence 1. Alternatively: Nitrate + Hydroquinone <=> Nitrite + Quinone + H2O (R09497, EC 1.7.5.1). Catalysed by nitrate reductase / nitrite oxidoreductase, alpha subunit: CRX69_16835; nitrate reductase / nitrite oxidoreductase, beta subunit: narH; nitrate reductase gamma subunit: narI. Alternatively: Reaction R03071 (CRX69_20910), as in the alternative to step 1 of reaction sequence 1.
2) Nitrite => Ammonia. Ammonia + 3 NAD+ + 2 H2O <=> Nitrite + 3 NADH + 3 H+ (R00787, EC 1.7.1.15, 1.7.1.4). Catalysed by nitrite reductase (NADH) large subunit: CRX69_17825; nitrite reductase (NADH) small subunit: nirD (CRX69_17820); nitrite reductase [NAD(P)H] small subunit: nirD (CRX69_13665); nitrite reductase [NAD(P)H] large subunit: CRX69_13670.

[Further reactions]
* Nitrite => Ammonia. Ammonia + 3 NADP+ + 2 H2O <=> Nitrite + 3 NADPH + 3 H+ (R00789, EC 1.7.1.4). Catalysed by nitrite reductase [NAD(P)H] small subunit: nirD; nitrite reductase [NAD(P)H] large subunit: CRX69_13670.
* Carbamoyl phosphate => Carbamate. ATP + Carbamate <=> ADP + Carbamoyl phosphate (R01395, EC 2.7.2.2). Catalysed by carbamate kinase: arcC (CRX69_04500).
* Ammonia => L-Glutamine. ATP + L-Glutamate + Ammonia <=> ADP + Orthophosphate + L-Glutamine (R00253, EC 6.3.1.2). Catalysed by glutamine synthetase: glnA (CRX69_24825), CRX69_00820, CRX69_00830, CRX69_06010, CRX69_12000, CRX69_15120.
* L-Glutamate <=> Ammonia. L-Glutamate + NAD+ + H2O <=> 2-Oxoglutarate + Ammonia + NADH + H+ (R00243, EC 1.4.1.2). Catalysed by glutamate dehydrogenase: CRX69_16355.
* L-Glutamate <=> Ammonia. L-Glutamate + NADP+ + H2O <=> 2-Oxoglutarate + Ammonia + NADPH + H+ (R00248, EC 1.4.1.13). Catalysed by glutamate synthase (NADPH) large chain: CRX69_01375; glutamate synthase (NADPH) small chain: CRX69_01380.
* L-Glutamine => L-Glutamate. 2 L-Glutamate + NADP+ <=> L-Glutamine + 2-Oxoglutarate + NADPH + H+ (R00114, EC 1.4.1.13). Catalysed by glutamate synthase (NADPH) large chain: CRX69_01375; glutamate synthase (NADPH) small chain: CRX69_01380.
* CO2 => HCO3-. HCO3- + H+ <=> CO2 + H2O (R10092, EC 4.2.1.1). Catalysed by carbonic anhydrase: CRX69_22655, CRX69_26830.
* Hydroxylamine => Ammonia. Ammonia + NAD+ + H2O <=> Hydroxylamine + NADH + H+ (R00143, EC 1.7.99.1). Catalysed by nitrite reductase (NO-forming) / hydroxylamine reductase: CRX69_16710.
* 2-Nitropropane => Nitrite. Ethylnitronate + Oxygen + Reduced FMN <=> Acetaldehyde + Nitrite + FMN + H2O (R00025, EC 1.13.12.16). Catalysed by nitronate monooxygenase: CRX69_23725, CRX69_20425.
* Formamide => Ammonia + Formate. Formamide + H2O <=> Formate + Ammonia (R00524, EC 3.5.1.49). Catalysed by formamidase: CRX69_21695.
* Nitrile => Ammonia. Nitrile + 2 H2O <=> Carboxylate + Ammonia (R00540, EC 3.5.5.1). Catalysed by nitrilase: CRX69_18005.

[Other genes on the map]
* CRX69_13680: NarK family nitrate/nitrite MFS transporter [K02575]
* CRX69_16825: NarK/NasA family nitrate transporter [K02575]
* CRX69_16830: NarK family nitrate/nitrite MFS transporter [K02575]

Name of this pathway: Nitrogen metabolism - Pseudomonas rhizophila
KEGG pathway prhz00910
Class: Metabolism > Energy metabolism

[Modules complete in this genome]
* Denitrification, nitrate => nitrogen (M00529)
* Assimilatory nitrate reduction, nitrate => ammonia (M00531)
* Dissimilatory nitrate reduction, nitrate => ammonia (M00530)
